Pyridoxal 5'-phosphate salvage in Aliidiomarina sanyensis

Class: Cofactor metabolism. Proteins placed by automatic annotation (unreviewed entries).

Sub-pathway: pyridoxal 5'-phosphate from pyridoxine 5'-phosphate
Step 1 of 1: pyridoxal 5'-phosphate synthase (EC 1.4.3.5). Genes: pdxH (CWE11_10420, A0A432WBN3)
  pyridoxine 5'-phosphate + O2 = pyridoxal 5'-phosphate + H2O2 [RHEA:15149]
  pyridoxamine 5'-phosphate + O2 + H2O = pyridoxal 5'-phosphate + H2O2 + NH4(+) [RHEA:15817]
